Type V secretion system in Dissulfurispira thermophila T55J

Genome GCF_014701235.1 (Other_Bacteria); 1 of 4 orthologous groups present.

- TamB, Autotransporter translocation and assembly protein TamB (COG2911): JTV28_RS06050 (WP_203471476.1, 1346 aa)
Not found in this genome: FhaC (COG2831), Hia (COG5295), EstA (COG5571)
